# Solute transport > primary active transport > V-type ATPase complex > peripheral V1 subcomplex > subunit A

Organism: Asparagus officinalis
Source: MapMan bin assignment (PLAZA 5.0)

Genes assigned to this bin (5):
evm.TU.AsparagusV1_03.3061.V1.1 evm.TU.AsparagusV1_05.21.V1.1 evm.TU.AsparagusV1_07.1672.V1.1 evm.TU.AsparagusV1_08.2739.V1.1 evm.TU.AsparagusV1_10.971.V1.1

Identifier: 24.1.1.2.1
Parent bin: Solute transport > primary active transport > V-type ATPase complex > peripheral V1 subcomplex
